SUMOylation of DNA methylation proteins

Organism: Bos taurus
Source: Reactome R-BTA-4655427

Inferred computationally, by protein orthology, from the curated human pathway; names of forms and residue numbers follow that pathway's proteins.

Part of: SUMO E3 ligases SUMOylate target proteins

Evidence (PubMed): 20939822, 21660058

Steps (the source gives no order):

Reaction 1: SUMOyation of DNMT1 with SUMO1
Equation: DNMT1 + SUMO1:C93-UBE2I → UBE2I + monoSUMO1-K-DNMT1
Location: nucleoplasm
Catalyst: SUMO1:C93-UBE2I, SUMO transferase activity (active unit: UBE2I)
Where:
  SUMO1:C93-UBE2I = complex of Homologues of UBE2I-G97-SUMO1, SUMO1-C93-UBE2I
  Homologues of UBE2I-G97-SUMO1 = any of UBE2I-G97-SUMO1 homologue A0A3Q1M137, UBE2I-G97-SUMO1 homologue A0A3Q1M4Y4
  UBE2I-G97-SUMO1 homologue A0A3Q1M137: with S-(glycyl)-L-cysteine (Cys-Gly) at 97
  UBE2I-G97-SUMO1 homologue A0A3Q1M4Y4: with S-(glycyl)-L-cysteine (Cys-Gly) at 97
  SUMO1-C93-UBE2I: with S-(glycyl)-L-cysteine (Cys-Gly) at 93
  monoSUMO1-K-DNMT1: with sumoylated lysine
Evidence (PubMed): 19450230
Follows, from another pathway: Transfer of SUMO1 from E1 to UBE2I (UBC9) (in SUMO is transferred from E1 to E2 (UBE2I, UBC9))

Reaction 2: SUMOylation of DNMT3B with SUMO1
Equation: DNMT3B + SUMO1:C93-UBE2I → UBE2I + SUMO1-K-DNMT3B
Location: nucleoplasm
Catalyst: SUMO1:C93-UBE2I, SUMO transferase activity (active unit: UBE2I)
Where:
  SUMO1-K-DNMT3B: with sumoylated lysine
Evidence (PubMed): 18762900, 11735126
Follows, from another pathway: Transfer of SUMO1 from E1 to UBE2I (UBC9) (in SUMO is transferred from E1 to E2 (UBE2I, UBC9))

Genes (5): A0A3Q1M137, A0A3Q1M4Y4, DNMT1, DNMT3B, UBE2I